MapMan bin: Chromatin organisation > nucleosome remodeling > SWI/SNF chromatin remodeling complexes > plant-specific components > component LFR
Species: Oryza sativa ssp. indica
Database: MapMan bin assignment (PLAZA 5.0)
Identifier: 12.4.1.3.1
Parent bin: Chromatin organisation > nucleosome remodeling > SWI/SNF chromatin remodeling complexes > plant-specific components

Genes assigned to this bin (1):
- OsR498G0714738100.01
